Organism: Utricularia gibba
Source: MapMan bin assignment (PLAZA 5.0)

Component DDP (1):
unitig_46.g18236

Component MSI3 (1):
unitig_0.g39

MapMan bin: Chromatin organisation > nucleosome remodeling > ISWI chromatin remodeling complexes > ISWI-CDM complex
Identifier: 12.4.2.2
Parent bin: Chromatin organisation > nucleosome remodeling > ISWI chromatin remodeling complexes
Child terms with annotated genes: Chromatin organisation > nucleosome remodeling > ISWI chromatin remodeling complexes > ISWI-CDM complex > component DDP (1); Chromatin organisation > nucleosome remodeling > ISWI chromatin remodeling complexes > ISWI-CDM complex > component MSI3 (1)
